Organism: Malus domestica
Source: MapMan bin assignment (PLAZA 5.0)

Genes assigned to this bin (2):
- MD13G1045700
- MD16G1047300

MapMan bin: Nutrient uptake > nitrogen assimilation > nitrate uptake system > transcriptional repressor (NIGT)
Identifier: 25.1.2.3
Parent bin: Nutrient uptake > nitrogen assimilation > nitrate uptake system
